XMP biosynthesis via de novo pathway in Corallococcus interemptor

Class: Purine metabolism. Proteins placed by automatic annotation (unreviewed entries).

Sub-pathway: XMP from IMP
Step 1 of 1: IMP dehydrogenase (EC 1.1.1.205). Genes: guaB (D7X96_29270, A0A3A8Q1U3)
  IMP + NAD(+) + H2O = XMP + NADH + H(+) [RHEA:11708]
